EMBL GEMs Limnochorda pilosa HC45: Riboflavin metabolism
Organism: Limnochorda pilosa HC45
3 reactions and 2 genes.
The model file names no subsystems; reactions are grouped by the subsystem or pathway that their identifiers have in BiGG, VMH, KEGG or MetaCyc, so a group may be only a fragment of its pathway.

- FMN + H2O → Phosphate + Riboflavin in the cytosol. ACP1 FMN (EC 3.1.3.2), encoded by WP_082726038.1.
- GTP + 3 H2O → Formate + 2 H+ + Diphosphate + 2 5 Diamino 6 hydroxy 4 5 phosphoribosylamino pyrimidine in the cytosol. GTP cyclohydrolase II, encoded by WP_068140456.1.
- H+ + H2O + 2 5 Diamino 6 hydroxy 4 5 phosphoribosylamino pyrimidine → 5-Amino-6-(5'-phosphoribosylamino)uracil + Ammonium in the cytosol. Diaminohydroxyphosphoribosylaminopyrimidine deaminase, no gene assigned.

Genes: WP_082726038.1, WP_068140456.1